One subsystem of 1389922.10 (emmamglass/ProbioticsAndWomensHealth), a genome-scale metabolic model of Achromobacter mucicolens: 9 reactions and 19 genes.
The model file names no subsystems; reactions are grouped by the subsystem or pathway that their identifiers have in BiGG, VMH, KEGG or MetaCyc, so a group may be only a fragment of its pathway.
The model names genes by KEGG entries, such as axn:AX27061_4102. These are probably homologs, not this organism's own genes.

reaction | equation | compartment | EC | gene rule | PMID
Cyanate Lyase | Cyanate + H+ + H2CO3 ⇌ Carbamate + CO2 | cytosol | 4.2.1.104 | axn:AX27061_4102 | -
ATP:carbamate phosphotransferase | Carbamate + ATP ⇌ ADP + Carbamoylphosphate | cytosol | 2.7.2.2 | haxi:HAALTHF_04080n or axy:AXYL_04992 or axo:NH44784_035571 | -
ethylnitronate:oxygen 2-oxidoreductase (nitrite-forming) | Ethylnitronate + O2 + H+ + FMNH2 ⇌ H2O + FMN + Acetaldehyde + Nitrite | cytosol | 1.13.12.16 | axy:AXYL_00890 or ais:BUW96_27790 or axy:AXYL_00201 or ais:BUW96_04655 | -
ammonia:ferricytochrome-c oxidoreductase | 2 H2O + NH3 + 6 Cytochrome c3+ ⇌ 7 H+ + Nitrite + 6 Cytochrome c2+ | cytosol | 1.7.2.2 | ebt:EBL_c30780 or dds:Ddes_0082 or prag:EKN56_20175 | -
ammonium-hydroxide:NADP+ oxidoreductase | 3 NADH + 4 H+ + Nitrite → NH4OH + H2O + 3 NAD | cytosol | 1.7.1.4 | achb:DVB37_15575 or axy:AXYL_05132 or aprs:BI364_15200 or bfz:BAU07_19910 | -
Nitrite Reductase (No-Forming) | H+ + Nitrite + Cytochrome c2+ ⇌ NO + H2O + Cytochrome c3+ | cytosol | 1.7.2.1 | put:PT7_3282 or axy:AXYL_02390 | -
Nitric-Oxide:Oxidized Azurin Oxidoreductase | Oxidized azurin + H2O + NO ⇌ Reduced azurin + H+ + Nitrite | cytosol | 1.7.2.1 | put:PT7_3282 or axy:AXYL_02390 | -
Nitrile aminohydrolase | R-CN + 2 H2O ⇌ NH3 + Carboxylic acid | cytosol | 3.5.5.1, 3.5.5.2, 3.5.5.5 | ais:BUW96_20110 | -
reduced ferredoxin:dinitrogen oxidoreductase (ATP-hydrolysing) | N2 + 16 H2O + 16 ATP + 8 Reducedferredoxin ⇌ 16 ADP + 16 Phosphate + 2 NH3 + 6 H+ + 8 Oxidizedferredoxin + H2 | cytosol | 1.18.6.1 | pste:PSTEL_06670 | -

Genes: axn:AX27061_4102, haxi:HAALTHF_04080n, axy:AXYL_04992, axo:NH44784_035571, ebt:EBL_c30780, dds:Ddes_0082, prag:EKN56_20175, axy:AXYL_00890, ais:BUW96_27790, axy:AXYL_00201, ais:BUW96_04655, achb:DVB37_15575, axy:AXYL_05132, aprs:BI364_15200, bfz:BAU07_19910, ais:BUW96_20110, put:PT7_3282, axy:AXYL_02390, pste:PSTEL_06670

Subsystem: Nitrogen metabolism